# Arginine biosynthesis - Pseudoduganella armeniaca
KEGG pathway masz00220
Organism: Pseudoduganella armeniaca (Prokaryotes > Bacteria > Betaproteobacteria > Pseudoduganella)
Genes are placed on KEGG's reference pathway by orthology. The organism may not use every step.
Class: Metabolism > Amino acid metabolism

## Arginine biosynthesis, ornithine => arginine (module M00844, complete in this genome)
1. Carbamoyl phosphate + L-Ornithine => L-Citrulline. Carbamoyl phosphate + L-Ornithine <=> Orthophosphate + L-Citrulline (R01398, EC 2.1.3.3). Catalysed by ornithine carbamoyltransferase: argF (C9I28_10240).
2. L-Citrulline + L-Aspartate => N-(L-Arginino)succinate. ATP + L-Citrulline + L-Aspartate <=> AMP + Diphosphate + N-(L-Arginino)succinate (R01954, EC 6.3.4.5). Catalysed by argininosuccinate synthase: C9I28_10230.
3. N-(L-Arginino)succinate => L-Arginine + Fumarate. N-(L-Arginino)succinate <=> Fumarate + L-Arginine (R01086, EC 4.3.2.1). Catalysed by argininosuccinate lyase: argH (C9I28_05265).

## Arginine biosynthesis, glutamate => acetylcitrulline => arginine (module M00845, partly present)
1. L-Glutamate => N-Acetyl-L-glutamate. Acetyl-CoA + L-Glutamate <=> CoA + N-Acetyl-L-glutamate (R00259, EC 2.3.1.1). Catalysed by glutamate N-acetyltransferase / amino-acid N-acetyltransferase: argJ (C9I28_07340); amino-acid N-acetyltransferase: C9I28_22370.
2. N-Acetyl-L-glutamate => N-Acetyl-L-glutamate 5-phosphate. ATP + N-Acetyl-L-glutamate <=> ADP + N-Acetyl-L-glutamate 5-phosphate (R02649, EC 2.7.2.8). Catalysed by acetylglutamate kinase: argB (C9I28_02220).
3. N-Acetyl-L-glutamate 5-phosphate => N-Acetyl-L-glutamate 5-semialdehyde. N-Acetyl-L-glutamate 5-semialdehyde + Orthophosphate + NADP+ <=> N-Acetyl-L-glutamate 5-phosphate + NADPH + H+ (R03443, EC 1.2.1.38). Catalysed by N-acetyl-gamma-glutamyl-phosphate reductase: C9I28_06535.
4. N-Acetyl-L-glutamate 5-semialdehyde => N-Acetylornithine. Reaction R02283. No gene is listed for this step.
5. N-Acetylornithine + Carbamoyl phosphate => N-Acetyl-L-citrulline. Reaction R07245. No gene is listed for this step.
6. N-Acetyl-L-citrulline => L-Citrulline. N-Acetyl-L-citrulline + H2O <=> Acetate + L-Citrulline (R09107, EC 3.5.1.16). Catalysed by acetylornithine deacetylase: argE (C9I28_27335).
7. L-Citrulline + L-Aspartate => N-(L-Arginino)succinate. Reaction R01954 (C9I28_10230), as in step 2 of module M00844.
8. N-(L-Arginino)succinate => L-Arginine + Fumarate. Reaction R01086 (argH), as in step 3 of module M00844.

## Ornithine biosynthesis, glutamate => ornithine (module M00028, partly present)
1. L-Glutamate => N-Acetyl-L-glutamate. Reaction R00259 (argJ, C9I28_22370), as in step 1 of module M00845.
2. N-Acetyl-L-glutamate => N-Acetyl-L-glutamate 5-phosphate. Reaction R02649 (argB), as in step 2 of module M00845.
3. N-Acetyl-L-glutamate 5-phosphate => N-Acetyl-L-glutamate 5-semialdehyde. Reaction R03443 (C9I28_06535), as in step 3 of module M00845.
4. N-Acetyl-L-glutamate 5-semialdehyde => N-Acetylornithine. Reaction R02283. No gene is listed for this step.
5. N-Acetylornithine => L-Ornithine. N-Acetylornithine + H2O <=> Acetate + L-Ornithine (R00669, EC 3.5.1.16). Catalysed by acetylornithine deacetylase: argE. Alternatively: N-Acetylornithine + L-Glutamate <=> L-Ornithine + N-Acetyl-L-glutamate (R02282, EC 2.3.1.35). Catalysed by glutamate N-acetyltransferase / amino-acid N-acetyltransferase: argJ.

## Ornithine-ammonia cycle (module M00978, partly present)
1. Ammonia => L-Glutamine. ATP + L-Glutamate + Ammonia <=> ADP + Orthophosphate + L-Glutamine (R00253, EC 6.3.1.2). Catalysed by glutamine synthetase: C9I28_04225.
2. L-Glutamine => Carbamoyl phosphate. 2 ATP + L-Glutamine + HCO3- + H2O <=> 2 ADP + Orthophosphate + L-Glutamate + Carbamoyl phosphate (R00575, EC 6.3.5.5). Catalysed by carbamoyl-phosphate synthase small subunit: C9I28_12085.
3. Carbamoyl phosphate => L-Citrulline. Reaction R01398 (argF), as in step 1 of module M00844.
4. L-Citrulline => N-(L-Arginino)succinate. Reaction R01954 (C9I28_10230), as in step 2 of module M00844.
5. N-(L-Arginino)succinate => L-Arginine. Reaction R01086 (argH), as in step 3 of module M00844.
6. L-Arginine => CO2 + Ammonia. Reaction R13308. No gene is listed for this step.

## Further reactions
* L-Glutamate <=> Ammonia. L-Glutamate + NAD+ + H2O <=> 2-Oxoglutarate + Ammonia + NADH + H+ (R00243, EC 1.4.1.2, 1.4.1.3). Catalysed by glutamate dehydrogenase (NAD(P)+): C9I28_11815; glutamate dehydrogenase: C9I28_03360.
* L-Glutamate <=> Ammonia. L-Glutamate + NADP+ + H2O <=> 2-Oxoglutarate + Ammonia + NADPH + H+ (R00248, EC 1.4.1.3). Catalysed by glutamate dehydrogenase (NAD(P)+): C9I28_11815.
* L-Glutamine => Ammonia. L-Glutamine + H2O <=> L-Glutamate + Ammonia (R00256, EC 6.3.5.5). Catalysed by carbamoyl-phosphate synthase small subunit: C9I28_12085.
* Urea => Ammonia + HCO3-. Urea + 2 H2O <=> HCO3- + 2 Ammonia (R13420, EC 3.5.1.5). Catalysed by urease subunit alpha: ureC (C9I28_13005); urease subunit beta: C9I28_13000; urease subunit gamma: C9I28_12995.
* 2-Oxoglutarate => L-Glutamate. L-Alanine + 2-Oxoglutarate <=> Pyruvate + L-Glutamate (R00258, EC 2.6.1.2). Catalysed by alanine-synthesizing transaminase: C9I28_21640.

## Modules complete in this genome
* Arginine biosynthesis, ornithine => arginine (M00844)
